Pathway: Protein export - Lautropia mirabilis
KEGG pathway lmir03060
Organism: Lautropia mirabilis (Prokaryotes > Bacteria > Betaproteobacteria > Lautropia)
Projected from a reference pathway through KEGG orthologs, so not all of it need apply to this organism.
Only part of this genome's gene assignments is listed here.
Class: Genetic Information Processing > Folding, sorting and degradation

## Genes
- secA (NCTC12852_00840): preprotein translocase subunit SecA [K03070; EC 7.4.2.8]
- secB (NCTC12852_00276): preprotein translocase subunit SecB [K03071]
- secD (NCTC12852_01007): preprotein translocase subunit SecD [K03072]
- secE (NCTC12852_00716): preprotein translocase subunit SecE [K03073]
- secF (NCTC12852_01006): preprotein translocase subunit SecF [K03074]
- secG (NCTC12852_02128): preprotein translocase subunit SecG [K03075]
- secY (NCTC12852_00757): preprotein translocase subunit SecY [K03076]
- lepB (NCTC12852_01968): Signal peptidase I [K03100; EC 3.4.21.89]
- lspA (NCTC12852_02245): Lipoprotein signal peptidase [K03101; EC 3.4.23.36]
- ffh (NCTC12852_00920): p48 [K03106; EC 3.6.5.4]
- ftsY (NCTC12852_00254): fused signal recognition particle receptor [K03110]
- tatA (NCTC12852_00132): sec-independent protein translocase protein TatA [K03116]
- tatB (NCTC12852_00131): sec-independent protein translocase protein TatB [K03117]
- tatC (NCTC12852_00130): sec-independent protein translocase protein TatC [K03118]
- yajC (NCTC12852_01008): preprotein translocase subunit YajC [K03210]
- yidC (NCTC12852_00522): YidC/Oxa1 family membrane protein insertase [K03217]
